DNA damage response > homologous recombination repair (HR) > Smc5-Smc6 complex > NSE5-NSE6 subcomplex > component NSE5
Spirodela polyrhiza, MapMan bin assignment (PLAZA 5.0)

Identifier: 14.3.6.3.1
Parent bin: DNA damage response > homologous recombination repair (HR) > Smc5-Smc6 complex > NSE5-NSE6 subcomplex

Genes assigned to this bin (1):
- Spipo16G0041900
